A KEGG organism pathway
Organism: Flavobacterium panici (Prokaryotes > Bacteria > Bacteroidota > Flavobacterium)
The steps and any description are KEGG's general ones. This genome's genes are matched to them by orthology.

## Reaction sequence 1 (genes listed for only part of it)
1) L-Aspartate => Iminoaspartate. Reaction R00481 or R07410 or R07407. No gene is listed for this step.
2) Iminoaspartate => Quinolinate. Reaction R04292. No gene is listed for this step.
3) Quinolinate => Nicotinate D-ribonucleotide. Nicotinate D-ribonucleotide + Diphosphate + CO2 <=> Quinolinate + 5-Phospho-alpha-D-ribose 1-diphosphate (R03348, EC 2.4.2.19). Catalysed by nicotinate-nucleotide pyrophosphorylase (carboxylating): nadC (NLJ00_15495).
4) Nicotinate D-ribonucleotide <=> Deamino-NAD+. ATP + Nicotinate D-ribonucleotide <=> Diphosphate + Deamino-NAD+ (R03005, EC 2.7.7.18). Catalysed by nicotinate-nucleotide adenylyltransferase: nadD (NLJ00_04120).
5) Deamino-NAD+ => NAD+. ATP + Deamino-NAD+ + Ammonia <=> AMP + Diphosphate + NAD+ (R00189, EC 6.3.1.5). Catalysed by NAD+ synthase: nadE (NLJ00_09480).

## Further reactions
Nicotinate D-ribonucleotide <=> Nicotinate. Nicotinate D-ribonucleotide + Diphosphate + ADP + Orthophosphate <=> Nicotinate + 5-Phospho-alpha-D-ribose 1-diphosphate + ATP + H2O + H+ (R01724, EC 6.3.4.21). Catalysed by nicotinate phosphoribosyltransferase: pncB (NLJ00_13245).
Nicotinate D-ribonucleotide => Nicotinate D-ribonucleoside. Nicotinate D-ribonucleotide + H2O <=> Nicotinate D-ribonucleoside + Orthophosphate (R03346, EC 3.1.3.5). Catalysed by 5'-nucleotidase: NLJ00_15575; 5'/3'-nucleotidase: surE (NLJ00_07515).
Nicotinamide D-ribonucleotide <=> NAD+. ATP + Nicotinamide D-ribonucleotide <=> Diphosphate + NAD+ (R00137, EC 2.7.7.18). Catalysed by nicotinate-nucleotide adenylyltransferase: nadD.
NAD+ => NADP+. ATP + NAD+ <=> ADP + NADP+ (R00104, EC 2.7.1.23). Catalysed by NAD+ kinase: NLJ00_08935.
NAD+ => Nicotinamide. NAD+ + Histone N6-acetyl-L-lysine + H2O <=> Nicotinamide + Histone-L-lysine + O-Acetyl-ADP-ribose + H+ (R10633, EC 2.3.1.286). Catalysed by NAD-dependent protein deacetylase/lipoamidase: NLJ00_24750.
NAD+ => Nicotinamide. NAD+ + Protein N6-acetyl-L-lysine + H2O <=> Nicotinamide + Protein lysine + O-Acetyl-ADP-ribose + H+ (R10634, EC 2.3.1.286). Catalysed by NAD-dependent protein deacetylase/lipoamidase: NLJ00_24750.
Nicotinamide D-ribonucleotide <=> Nicotinamide. Nicotinamide D-ribonucleotide + Diphosphate <=> Nicotinamide + 5-Phospho-alpha-D-ribose 1-diphosphate (R01271, EC 2.4.2.12). Catalysed by nicotinamide phosphoribosyltransferase: NLJ00_04125.
Nicotinamide D-ribonucleotide => Nicotinate D-ribonucleotide. Nicotinamide D-ribonucleotide + H2O <=> Nicotinate D-ribonucleotide + Ammonia (R02322, EC 3.5.1.42). Catalysed by nicotinamide-nucleotide amidase: NLJ00_17410.
Nicotinamide D-ribonucleotide => Nicotinamide-beta-riboside. Nicotinamide D-ribonucleotide + H2O <=> Nicotinamide-beta-riboside + Orthophosphate (R02323, EC 3.1.3.5). Catalysed by 5'-nucleotidase: NLJ00_15575; 5'/3'-nucleotidase: surE.

This pathway is Nicotinate and nicotinamide metabolism - Flavobacterium panici.
KEGG pathway fpb00760
Class: Metabolism > Metabolism of cofactors and vitamins
